folate transformations II in Fistulifera solaris
Subsystem of phaeogem Fistulifera solaris, a genome-scale metabolic model of Fistulifera solaris. It holds 9 reactions and 37 genes.

- a (6S)-5-formyltetrahydrofolate + ATP → a 5,10-methenyltetrahydrofolate + ADP + phosphate in the cytosol. 5-formyltetrahydrofolate cyclo-ligase, encoded by (FisN_12Hu225) or (FisN_7Hh021 and FisN_7Lh021).
- a 5,10-methenyltetrahydrofolate + H2O ⇌ an N10-formyltetrahydrofolate + H+ in the cytosol. methylenetetrahydrofolate dehydrogenase (NADP+) / methenyltetrahydrofolate cyclohydrolase / formyltetrahydrofolate synthetase, encoded by (FisN_13Lh315 and FisN_13Hh315) or (FisN_13Lh235 and FisN_13Hh235).
- a 5,10-methylenetetrahydrofolate + NADP+ ⇌ a 5,10-methenyltetrahydrofolate + NADPH in the cytosol. methylenetetrahydrofolate dehydrogenase (NADP+) / methenyltetrahydrofolate cyclohydrolase / formyltetrahydrofolate synthetase, encoded by (FisN_13Lh315 and FisN_13Hh315) or (FisN_13Lh235 and FisN_13Hh235).
- a 5-methyltetrahydrofolate + L-homocysteine → L-methionine + a tetrahydrofolate in the cytosol. 5-methyltetrahydrofolate--homocysteine methyltransferase, encoded by (FisN_24Lh194 and FisN_24Hh194) or (FisN_15Lh298 and FisN_15Hh298).
- a tetrahydrofolate + ATP + formate → an N10-formyltetrahydrofolate + ADP + phosphate in the cytosol. methylenetetrahydrofolate dehydrogenase (NADP+) / methenyltetrahydrofolate cyclohydrolase / formyltetrahydrofolate synthetase, encoded by FisN_13Lh315 and FisN_13Hh315.
- glycine + a tetrahydrofolate + NAD+ ⇌ NADH + a 5,10-methylenetetrahydrofolate + ammonium + CO2 in the cytosol. glycine cleavage system H protein, encoded by (FisN_5Lh467 and FisN_5Hh467) or (FisN_1Hh476 and FisN_1Lh476).
- L-serine + a tetrahydrofolate ⇌ glycine + a 5,10-methylenetetrahydrofolate + H2O in the cytosol. glycine hydroxymethyltransferase, encoded by (FisN_31Hh050 and FisN_31Lh050) or (FisN_25Lh001 and FisN_25Hh001) or (FisN_5Lh467 and FisN_5Hh467) or (FisN_3Hh050 and FisN_20Hu015 and FisN_25Hh001 and FisN_25Lh001 and FisN_3Lh050).
- a 5,10-methylenetetrahydrofolate + dUMP → dTMP + a 7,8-dihydrofolate in the cytosol. dihydrofolate reductase / thymidylate synthase, encoded by (FisN_12Hh144 and FisN_12Lh144) or (FisN_6Lh356 and FisN_6Hh356) or (FisN_35Lh009 and FisN_35Hh009) or (FisN_3Lh090 and FisN_3Hh090) or (FisN_1Hh635 and FisN_1Lh635) or (FisN_1Lh622 and FisN_1Hh622).
- a 7,8-dihydrofolate + NADPH + H+ → NADP+ + a tetrahydrofolate in the cytosol. dihydrofolate reductase / thymidylate synthase, encoded by (FisN_6Lh223 and FisN_6Hh223) or (FisN_12Hh144 and FisN_12Lh144) or (FisN_4Hu045) or (FisN_35Lh009 and FisN_35Hh009).

Genes: FisN_12Hu225, FisN_7Hh021, FisN_7Lh021, FisN_6Lh223, FisN_6Hh223, FisN_12Hh144, FisN_12Lh144, FisN_4Hu045, FisN_35Lh009, FisN_35Hh009, FisN_13Lh315, FisN_13Hh315, FisN_5Lh467, FisN_5Hh467, FisN_1Hh476, FisN_1Lh476, FisN_31Hh050, FisN_31Lh050, FisN_25Lh001, FisN_25Hh001, FisN_3Hh050, FisN_20Hu015, FisN_3Lh050, FisN_24Lh194, FisN_24Hh194, FisN_15Lh298, FisN_15Hh298, FisN_13Lh235, FisN_13Hh235, FisN_6Lh356, FisN_6Hh356, FisN_3Lh090, FisN_3Hh090, FisN_1Hh635, FisN_1Lh635, FisN_1Lh622, FisN_1Hh622